# Retinol metabolism - Mya arenaria (softshell)
KEGG pathway maea00830
Organism: Mya arenaria (softshell) (Eukaryotes > Animals > other Protostomes > Mollusks)
Derived from the reference map by orthology, which does not show that the pathway is active here.
Only part of this genome's gene assignments is listed here.
Class: Metabolism > Metabolism of cofactors and vitamins

Reactions
* beta-Carotene => Retinal. beta-Carotene + Oxygen <=> 2 Retinal (R00032, EC 1.13.11.63). Catalysed by beta-carotene 15,15'-dioxygenase: 128243529.
* Retinoate => all-trans-18-Hydroxyretinoic acid. Retinoate + [Reduced NADPH---hemoprotein reductase] + Oxygen <=> all-trans-18-Hydroxyretinoic acid + [Oxidized NADPH---hemoprotein reductase] + H2O (R08390, EC 1.14.14.1). Catalysed by cytochrome P450 family 2 subfamily A: 128206032.
* Retinoate => all-trans-5,6-Epoxyretinoic acid. Retinoate + NADPH + H+ + Oxygen <=> all-trans-5,6-Epoxyretinoic acid + NADP+ + H2O (R08391, EC 1.14.14.1). Catalysed by cytochrome P450 family 2 subfamily A: 128206032.
* Retinoate => all-trans-4-Hydroxyretinoic acid. Retinoate + [Reduced NADPH---hemoprotein reductase] + Oxygen <=> all-trans-4-Hydroxyretinoic acid + [Oxidized NADPH---hemoprotein reductase] + H2O (R08392, EC 1.14.14.1). Catalysed by cytochrome P450 family 2 subfamily A: 128206032.
* 11-cis-Retinol => 11-cis-Retinyl palmitate. Palmitoyl-CoA + 11-cis-Retinol <=> CoA + 11-cis-Retinyl palmitate (R08381, EC 2.3.1.76). Catalysed by diacylglycerol O-acyltransferase 1: 128243047.
* Retinol => Retinyl ester. Acyl-CoA + Retinol <=> CoA + Retinyl ester (R02366, EC 2.3.1.76). Catalysed by diacylglycerol O-acyltransferase 1: 128243047.
* Retinyl ester => Retinol. Retinyl palmitate + H2O <=> Retinol + Hexadecanoic acid (R02368, EC 3.1.1.-). Catalysed by patatin-like phospholipase domain-containing protein 4: 128219075.
* Retinol <=> Retinyl palmitate. Palmitoyl-CoA + Retinol <=> CoA + Retinyl palmitate (R02367, EC 2.3.1.76). Catalysed by diacylglycerol O-acyltransferase 1: 128243047.
* Retinol => all-trans-13,14-Dihydroretinol. all-trans-13,14-Dihydroretinol + Acceptor <=> Retinol + Reduced acceptor (R07163, EC 1.3.99.23). Catalysed by all-trans-retinol 13,14-reductase: 128232895.
* Retinol <=> Retinal. Retinol + NADP+ <=> Retinal + NADPH + H+ (R08379, EC 1.1.1.300). Catalysed by short-chain dehydrogenase/reductase 3: 128210252; retinol dehydrogenase 13: 128208845.
* Retinyl ester => 11-cis-Retinol. Retinyl ester + H2O <=> 11-cis-Retinol + Fatty acid (R08388, EC 3.1.1.64). Catalysed by retinoid isomerohydrolase / lutein isomerase: 128203189.
